DTTP biosynthesis in Crucibulum laeve

Class: Pyrimidine metabolism. Proteins placed by automatic annotation (unreviewed entries).

Member: thymidylate synthase (EC 2.1.1.45). Genes: BDQ12DRAFT_722348 (A0A5C3M6K0)
  dUMP + (6R)-5,10-methylene-5,6,7,8-tetrahydrofolate = 7,8-dihydrofolate + dTMP [RHEA:12104]
